Phenylalanine, tyrosine and tryptophan biosynthesis - Leclercia adecarboxylata
KEGG pathway lax00400
Organism: Leclercia adecarboxylata (Prokaryotes > Bacteria > Enterobacteria > Leclercia)
The steps and any description are KEGG's general ones. This genome's genes are matched to them by orthology.
Class: Metabolism > Amino acid metabolism

[Shikimate pathway, phosphoenolpyruvate + erythrose-4P => chorismate (module M00022, complete in this genome)]
1) Phosphoenolpyruvate + D-Erythrose 4-phosphate => 2-Dehydro-3-deoxy-D-arabino-heptonate 7-phosphate. Phosphoenolpyruvate + D-Erythrose 4-phosphate + H2O <=> 2-Dehydro-3-deoxy-D-arabino-heptonate 7-phosphate + Orthophosphate (R01826, EC 2.5.1.54). Catalysed by 3-deoxy-7-phosphoheptulonate synthase: APT61_05630, APT61_12945, APT61_15960.
2) 2-Dehydro-3-deoxy-D-arabino-heptonate 7-phosphate => 3-Dehydroquinate. 2-Dehydro-3-deoxy-D-arabino-heptonate 7-phosphate <=> 3-Dehydroquinate + Orthophosphate (R03083, EC 4.2.3.4). Catalysed by 3-dehydroquinate synthase: aroB (APT61_01810).
3) 3-Dehydroquinate <=> 3-Dehydroshikimate. 3-Dehydroquinate <=> 3-Dehydroshikimate + H2O (R03084, EC 4.2.1.10). Catalysed by 3-dehydroquinate dehydratase II: APT61_02380.
4) 3-Dehydroshikimate <=> Shikimate. Shikimate + NADP+ <=> 3-Dehydroshikimate + NADPH + H+ (R02413, EC 1.1.1.25). Catalysed by shikimate dehydrogenase: APT61_02245.
5) Shikimate => Shikimate 3-phosphate. ATP + Shikimate <=> ADP + Shikimate 3-phosphate (R02412, EC 2.7.1.71). Catalysed by shikimate kinase: aroK (APT61_01805), APT61_17555.
6) Shikimate 3-phosphate <=> 5-O-(1-Carboxyvinyl)-3-phosphoshikimate. Phosphoenolpyruvate + Shikimate 3-phosphate <=> Orthophosphate + 5-O-(1-Carboxyvinyl)-3-phosphoshikimate (R03460, EC 2.5.1.19). Catalysed by 3-phosphoshikimate 1-carboxyvinyltransferase: APT61_14970.
7) 5-O-(1-Carboxyvinyl)-3-phosphoshikimate => Chorismate. 5-O-(1-Carboxyvinyl)-3-phosphoshikimate <=> Chorismate + Orthophosphate (R01714, EC 4.2.3.5). Catalysed by chorismate synthase: APT61_06630.

[Tryptophan biosynthesis, chorismate => tryptophan (module M00023, complete in this genome)]
1) Chorismate => Anthranilate. Chorismate + Ammonia <=> Anthranilate + Pyruvate + H2O (R00985, EC 4.1.3.27). Catalysed by anthranilate synthase component I: APT61_09505; anthranilate synthase/phosphoribosyltransferase: APT61_09500. Alternatively: Chorismate + L-Glutamine <=> Anthranilate + Pyruvate + L-Glutamate (R00986, EC 4.1.3.27). Catalysed by anthranilate synthase component I: APT61_09505; anthranilate synthase/phosphoribosyltransferase: APT61_09500.
2) Anthranilate <=> N-(5-Phospho-D-ribosyl)anthranilate. N-(5-Phospho-D-ribosyl)anthranilate + Diphosphate <=> Anthranilate + 5-Phospho-alpha-D-ribose 1-diphosphate (R01073, EC 2.4.2.18). Catalysed by anthranilate synthase/phosphoribosyltransferase: APT61_09500.
3) N-(5-Phospho-D-ribosyl)anthranilate <=> 1-(2-Carboxyphenylamino)-1-deoxy-D-ribulose 5-phosphate (R03509, EC 5.3.1.24). Catalysed by indole-3-glycerol phosphate synthase / phosphoribosylanthranilate isomerase: APT61_09495.
4) 1-(2-Carboxyphenylamino)-1-deoxy-D-ribulose 5-phosphate <=> Indoleglycerol phosphate. 1-(2-Carboxyphenylamino)-1-deoxy-D-ribulose 5-phosphate <=> Indoleglycerol phosphate + CO2 + H2O (R03508, EC 4.1.1.48). Catalysed by indole-3-glycerol phosphate synthase / phosphoribosylanthranilate isomerase: APT61_09495.
5) Indoleglycerol phosphate <=> L-Tryptophan. L-Serine + Indoleglycerol phosphate <=> L-Tryptophan + D-Glyceraldehyde 3-phosphate + H2O (R02722, EC 4.2.1.20). Catalysed by tryptophan synthase alpha chain: APT61_09485; tryptophan synthase beta chain: APT61_09490.

[Phenylalanine biosynthesis, chorismate => phenylpyruvate => phenylalanine (module M00024, complete in this genome)]
1) Chorismate <=> Prephenate (R01715, EC 5.4.99.5). Catalysed by chorismate mutase / prephenate dehydratase: pheA (APT61_05645); chorismate mutase / prephenate dehydrogenase: tyrA (APT61_05635).
2) Prephenate => Phenylpyruvate. Prephenate <=> Phenylpyruvate + H2O + CO2 (R01373, EC 4.2.1.51). Catalysed by chorismate mutase / prephenate dehydratase: pheA.
3) Phenylpyruvate <=> L-Phenylalanine. L-Phenylalanine + 2-Oxoglutarate <=> Phenylpyruvate + L-Glutamate (R00694, EC 2.6.1.1, 2.6.1.57, 2.6.1.9). Catalysed by aspartate aminotransferase: APT61_14875; histidinol-phosphate aminotransferase: APT61_07850; aromatic-amino-acid transaminase: APT61_20890.

[Tyrosine biosynthesis, chorismate => HPP => tyrosine (module M00025, complete in this genome)]
1) Chorismate <=> Prephenate. Reaction R01715 (pheA, tyrA), as in step 1 of module M00024.
2) Prephenate <=> 3-(4-Hydroxyphenyl)pyruvate. Prephenate + NAD+ <=> 3-(4-Hydroxyphenyl)pyruvate + CO2 + NADH + H+ (R01728, EC 1.3.1.12). Catalysed by chorismate mutase / prephenate dehydrogenase: tyrA.
3) 3-(4-Hydroxyphenyl)pyruvate <=> L-Tyrosine. L-Tyrosine + 2-Oxoglutarate <=> 3-(4-Hydroxyphenyl)pyruvate + L-Glutamate (R00734, EC 2.6.1.1, 2.6.1.57, 2.6.1.9). Catalysed by aspartate aminotransferase: APT61_14875; histidinol-phosphate aminotransferase: APT61_07850; aromatic-amino-acid transaminase: APT61_20890.

[Further reactions]
* Prephenate => L-Arogenate. Oxaloacetate + L-Arogenate <=> L-Aspartate + Prephenate (R01731, EC 2.6.1.57). Catalysed by aromatic-amino-acid transaminase: APT61_20890.
* L-Arogenate => L-Phenylalanine. L-Arogenate <=> L-Phenylalanine + H2O + CO2 (R00691, EC 4.2.1.51). Catalysed by chorismate mutase / prephenate dehydratase: pheA.
* Shikimate <=> 3-Dehydroshikimate. Shikimate + PQQ <=> 3-Dehydroshikimate + PQQH2 (R02415, EC 1.1.5.8). Catalysed by quinate dehydrogenase (quinone): APT61_10515, APT61_15515.
* Indoleglycerol phosphate <=> Indole. Indoleglycerol phosphate <=> Indole + D-Glyceraldehyde 3-phosphate (R02340, EC 4.2.1.20). Catalysed by tryptophan synthase alpha chain: APT61_09485; tryptophan synthase beta chain: APT61_09490.
* Indole => L-Tryptophan. L-Serine + Indole <=> L-Tryptophan + H2O (R00674, EC 4.2.1.20). Catalysed by tryptophan synthase alpha chain: APT61_09485; tryptophan synthase beta chain: APT61_09490.
* Quinate <=> 3-Dehydroquinate. Quinate + PQQ <=> PQQH2 + 3-Dehydroquinate (R01873, EC 1.1.5.8). Catalysed by quinate dehydrogenase (quinone): APT61_10515, APT61_15515.

[Modules complete in this genome]
* Shikimate pathway, phosphoenolpyruvate + erythrose-4P => chorismate (M00022)
* Tryptophan biosynthesis, chorismate => tryptophan (M00023)
* Phenylalanine biosynthesis, chorismate => phenylpyruvate => phenylalanine (M00024)
* Tyrosine biosynthesis, chorismate => HPP => tyrosine (M00025)
